Pentose phosphate pathway - Microbacterium paludicola
KEGG pathway mpal00030
Organism: Microbacterium paludicola (Prokaryotes > Bacteria > Actinomycetota > Microbacterium)
Derived from the reference map by orthology, which does not show that the pathway is active here.
Class: Metabolism > Carbohydrate metabolism

[Pentose phosphate pathway (Pentose phosphate cycle) (module M00004, complete in this genome)]
(1) beta-D-Glucose 6-phosphate => D-Glucono-1,5-lactone 6-phosphate. beta-D-Glucose 6-phosphate + NADP+ <=> D-Glucono-1,5-lactone 6-phosphate + NADPH + H+ (R02736, EC 1.1.1.363, 1.1.1.49). Catalysed by glucose-6-phosphate 1-dehydrogenase: BO218_05005. Alternatively: beta-D-Glucose 6-phosphate + NAD+ <=> D-Glucono-1,5-lactone 6-phosphate + NADH + H+ (R10907, EC 1.1.1.363). Catalysed by glucose-6-phosphate 1-dehydrogenase: BO218_05005.
(2) D-Glucono-1,5-lactone 6-phosphate => 6-Phospho-D-gluconate. D-Glucono-1,5-lactone 6-phosphate + H2O <=> 6-Phospho-D-gluconate (R02035, EC 3.1.1.31). Catalysed by 6-phosphogluconolactonase: BO218_05015; 6-phosphogluconolactonase: BO218_06230.
(3) 6-Phospho-D-gluconate => D-Ribulose 5-phosphate. 6-Phospho-D-gluconate + NADP+ <=> D-Ribulose 5-phosphate + CO2 + NADPH + H+ (R01528, EC 1.1.1.44). Catalysed by 6-phosphogluconate dehydrogenase: BO218_01835. Alternatively: 6-Phospho-D-gluconate + NAD+ <=> D-Ribulose 5-phosphate + CO2 + NADH + H+ (R10221, EC 1.1.1.343). Catalysed by 6-phosphogluconate dehydrogenase: BO218_01835.
(4) D-Ribulose 5-phosphate <=> D-Xylulose 5-phosphate (R01529, EC 5.1.3.1). Catalysed by ribulose-phosphate 3-epimerase: BO218_02535.
(5) From the product of step 3: D-Ribulose 5-phosphate <=> D-Ribose 5-phosphate. D-Ribose 5-phosphate <=> D-Ribulose 5-phosphate (R01056, EC 5.3.1.6). Catalysed by ribose 5-phosphate isomerase B: BO218_09880, BO218_03190, BO218_08365.
(6) D-Ribose 5-phosphate + D-Xylulose 5-phosphate <=> Sedoheptulose 7-phosphate + D-Glyceraldehyde 3-phosphate. Sedoheptulose 7-phosphate + D-Glyceraldehyde 3-phosphate <=> D-Ribose 5-phosphate + D-Xylulose 5-phosphate (R01641, EC 2.2.1.1). Catalysed by transketolase: BO218_00285, BO218_04990, BO218_12890, BO218_12895.
(7) Sedoheptulose 7-phosphate + D-Glyceraldehyde 3-phosphate <=> D-Erythrose 4-phosphate + D-Fructose 6-phosphate (R08575, EC 2.2.1.2). Catalysed by transaldolase: BO218_04995.
(8) D-Erythrose 4-phosphate + D-Xylulose 5-phosphate <=> D-Fructose 6-phosphate + D-Glyceraldehyde 3-phosphate. D-Fructose 6-phosphate + D-Glyceraldehyde 3-phosphate <=> D-Erythrose 4-phosphate + D-Xylulose 5-phosphate (R01067, EC 2.2.1.1). Catalysed by transketolase: BO218_00285, BO218_04990, BO218_12890, BO218_12895.
(9) D-Fructose 6-phosphate <=> alpha-D-Glucose 6-phosphate. alpha-D-Glucose 6-phosphate <=> D-Fructose 6-phosphate (R13199, EC 5.3.1.9). Catalysed by glucose-6-phosphate isomerase: BO218_05000, BO218_07420; glucose-6-phosphate isomerase, archaeal: BO218_11575.
(10) alpha-D-Glucose 6-phosphate <=> beta-D-Glucose 6-phosphate (R02739, EC 5.3.1.9). Catalysed by glucose-6-phosphate isomerase: BO218_05000, BO218_07420; glucose-6-phosphate isomerase, archaeal: BO218_11575.

[Formaldehyde assimilation, ribulose monophosphate pathway (module M00345, partly present)]
(1) D-Ribulose 5-phosphate + Formaldehyde <=> D-arabino-Hex-3-ulose 6-phosphate. Reaction R05338. No gene is listed for this step.
(2) D-arabino-Hex-3-ulose 6-phosphate <=> D-Fructose 6-phosphate. Reaction R05339. No gene is listed for this step.
(3) D-Fructose 6-phosphate => D-Fructose 1,6-bisphosphate. ATP + D-Fructose 6-phosphate <=> ADP + D-Fructose 1,6-bisphosphate (R00756, EC 2.7.1.11). Catalysed by ATP-dependent phosphofructokinase / diphosphate-dependent phosphofructokinase: BO218_15980.
(4) D-Fructose 1,6-bisphosphate <=> D-Glyceraldehyde 3-phosphate. D-Fructose 1,6-bisphosphate <=> Glycerone phosphate + D-Glyceraldehyde 3-phosphate (R01068, EC 4.1.2.13). Catalysed by fructose-bisphosphate aldolase, class II: BO218_02060.

[Further reactions]
2-Dehydro-3-deoxy-6-phospho-D-gluconate <=> D-Glyceraldehyde 3-phosphate + Pyruvate (R05605, EC 4.1.2.14). Catalysed by 2-dehydro-3-deoxyphosphogluconate aldolase / (4S)-4-hydroxy-2-oxoglutarate aldolase: BO218_09565, BO218_14660, BO218_01840, BO218_11550, BO218_07920.
D-Ribose 5-phosphate <=> 5-Phospho-alpha-D-ribose 1-diphosphate. ATP + D-Ribose 5-phosphate <=> AMP + 5-Phospho-alpha-D-ribose 1-diphosphate (R01049, EC 2.7.6.1). Catalysed by ribose-phosphate pyrophosphokinase: BO218_01785.
2-Dehydro-3-deoxy-D-gluconate => 2-Dehydro-3-deoxy-6-phospho-D-gluconate. ATP + 2-Dehydro-3-deoxy-D-gluconate <=> ADP + 2-Dehydro-3-deoxy-6-phospho-D-gluconate (R01541, EC 2.7.1.45). Catalysed by 2-dehydro-3-deoxygluconokinase: BO218_09570, BO218_14665, BO218_07925.
D-Fructose 6-phosphate <=> D-Fructose 1,6-bisphosphate. Diphosphate + D-Fructose 6-phosphate <=> Orthophosphate + D-Fructose 1,6-bisphosphate (R00764, EC 2.7.1.90). Catalysed by ATP-dependent phosphofructokinase / diphosphate-dependent phosphofructokinase: BO218_15980.
D-Fructose 1,6-bisphosphate => D-Fructose 6-phosphate. D-Fructose 1,6-bisphosphate + H2O <=> D-Fructose 6-phosphate + Orthophosphate (R00762, EC 3.1.3.11). Catalysed by fructose-1,6-bisphosphatase II: BO218_02065.
alpha-D-Glucose 6-phosphate <=> beta-D-Fructose 6-phosphate (R02740, EC 5.3.1.9). Catalysed by glucose-6-phosphate isomerase: BO218_05000, BO218_07420; glucose-6-phosphate isomerase, archaeal: BO218_11575.
D-Gluconic acid => 6-Phospho-D-gluconate. ATP + D-Gluconic acid <=> ADP + 6-Phospho-D-gluconate (R01737, EC 2.7.1.12). Catalysed by gluconokinase: BO218_01845.
D-Ribose <=> D-Ribose 5-phosphate. ATP + D-Ribose <=> ADP + D-Ribose 5-phosphate (R01051, EC 2.7.1.15). Catalysed by ribokinase: BO218_11240.
alpha-D-Ribose 1-phosphate <=> D-Ribose 5-phosphate (R01057, EC 5.4.2.2). Catalysed by phosphoglucomutase: BO218_07905.
2-Deoxy-D-ribose 5-phosphate <=> D-Glyceraldehyde 3-phosphate. 2-Deoxy-D-ribose 5-phosphate <=> D-Glyceraldehyde 3-phosphate + Acetaldehyde (R01066, EC 4.1.2.4). Catalysed by deoxyribose-phosphate aldolase: BO218_11570, BO218_15950.
Deoxyribose <=> 2-Deoxy-D-ribose 5-phosphate. 2-Deoxy-D-ribose 5-phosphate + ADP <=> Deoxyribose + ATP (R02750, EC 2.7.1.15). Catalysed by ribokinase: BO218_11240.

[Modules complete in this genome]
Pentose phosphate pathway (Pentose phosphate cycle) (M00004)
PRPP biosynthesis, ribose-5P => PRPP (M00005)
Pentose phosphate pathway, oxidative phase, glucose-6P => ribulose-5P (M00006)
Pentose phosphate pathway, non-oxidative phase, fructose-6P => ribose-5P (M00007)
